Pathway: Lipoic acid metabolism - Pannonibacter phragmitetus
KEGG pathway pphr00785
Organism: Pannonibacter phragmitetus (Prokaryotes > Bacteria > Alphaproteobacteria > Pannonibacter)
Genes are placed on KEGG's reference pathway by orthology. The organism may not use every step.
Class: Metabolism > Metabolism of cofactors and vitamins

[Pyruvate oxidation, pyruvate => acetyl-CoA (module M00307, complete in this genome)]
(1) Pyruvate + Thiamin diphosphate => 2-(alpha-Hydroxyethyl)thiamine diphosphate. Pyruvate + Thiamin diphosphate <=> 2-(alpha-Hydroxyethyl)thiamine diphosphate + CO2 (R00014, EC 1.2.4.1). Catalysed by pyruvate dehydrogenase E1 component subunit alpha: APZ00_18060; pyruvate dehydrogenase E1 component subunit beta: APZ00_18065; pyruvate dehydrogenase E1 component: APZ00_07330.
(2) 2-(alpha-Hydroxyethyl)thiamine diphosphate + Enzyme N6-(lipoyl)lysine <=> [Dihydrolipoyllysine-residue acetyltransferase] S-acetyldihydrolipoyllysine + Thiamin diphosphate (R03270, EC 1.2.4.1). Catalysed by pyruvate dehydrogenase E1 component subunit alpha: APZ00_18060; pyruvate dehydrogenase E1 component subunit beta: APZ00_18065; pyruvate dehydrogenase E1 component: APZ00_07330.
(3) [Dihydrolipoyllysine-residue acetyltransferase] S-acetyldihydrolipoyllysine => Acetyl-CoA + Enzyme N6-(dihydrolipoyl)lysine. Acetyl-CoA + Enzyme N6-(dihydrolipoyl)lysine <=> CoA + [Dihydrolipoyllysine-residue acetyltransferase] S-acetyldihydrolipoyllysine (R02569, EC 2.3.1.12). Catalysed by pyruvate dehydrogenase E2 component (dihydrolipoyllysine-residue acetyltransferase): APZ00_18070.
* Alternative to steps 1-3: Pyruvate => Acetyl-CoA. Pyruvate + CoA + NAD+ <=> Acetyl-CoA + CO2 + NADH + H+ (R00209, EC 1.2.1.104). Catalysed by pyruvate dehydrogenase E1 component subunit alpha: APZ00_18060; pyruvate dehydrogenase E1 component subunit beta: APZ00_18065; pyruvate dehydrogenase E1 component: APZ00_07330; dihydrolipoyl dehydrogenase: APZ00_05520, APZ00_18075; pyruvate dehydrogenase E2 component (dihydrolipoyllysine-residue acetyltransferase): APZ00_18070.
(4) Enzyme N6-(dihydrolipoyl)lysine <=> Enzyme N6-(lipoyl)lysine. Enzyme N6-(dihydrolipoyl)lysine + NAD+ <=> Enzyme N6-(lipoyl)lysine + NADH + H+ (R07618, EC 1.8.1.4). Catalysed by dihydrolipoyl dehydrogenase: APZ00_05520, APZ00_18075.

[Lipoic acid biosynthesis, plants and bacteria, octanoyl-ACP => dihydrolipoyl-E2/H (module M00881, complete in this genome)]
(1) Octanoyl-[acp] => [Lipoyl-carrier protein E2]-N6-octanoyl-L-lysine. Octanoyl-[acp] + Lipoyl-carrier protein E2 <=> [Lipoyl-carrier protein E2]-N6-octanoyl-L-lysine + Acyl-carrier protein (R12427, EC 2.3.1.181). Catalysed by lipoyl(octanoyl) transferase: APZ00_21205.
(2) [Lipoyl-carrier protein E2]-N6-octanoyl-L-lysine => Enzyme N6-(dihydrolipoyl)lysine. [Lipoyl-carrier protein E2]-N6-octanoyl-L-lysine + [Fe-S] cluster scaffold protein carrying a [4Fe-4S]2+ cluster + 2 S-Adenosyl-L-methionine + 2 Reduced [2Fe-2S] ferredoxin + 8 H+ <=> Enzyme N6-(dihydrolipoyl)lysine + [Fe-S] cluster scaffold protein + 2 Hydrogen sulfide + 4 Fe2+ + 2 L-Methionine + 2 5'-Deoxyadenosine + 2 Oxidized [2Fe-2S] ferredoxin (R12423, EC 2.8.1.8). Catalysed by lipoyl synthase: APZ00_18095.
(3) From the substrate of step 1: Octanoyl-[acp] => [Glycine cleavage system H]-N6-octanoyl-L-lysine. Octanoyl-[acp] + Glycine cleavage system H <=> [Glycine cleavage system H]-N6-octanoyl-L-lysine + Acyl-carrier protein (R12428, EC 2.3.1.181). Catalysed by lipoyl(octanoyl) transferase: APZ00_21205.
(4) [Glycine cleavage system H]-N6-octanoyl-L-lysine => Dihydrolipoylprotein. [Glycine cleavage system H]-N6-octanoyl-L-lysine + [Fe-S] cluster scaffold protein carrying a [4Fe-4S]2+ cluster + 2 S-Adenosyl-L-methionine + 2 Reduced [2Fe-2S] ferredoxin + 8 H+ <=> Dihydrolipoylprotein + [Fe-S] cluster scaffold protein + 2 Hydrogen sulfide + 4 Fe2+ + 2 L-Methionine + 2 5'-Deoxyadenosine + 2 Oxidized [2Fe-2S] ferredoxin (R12424, EC 2.8.1.8). Catalysed by lipoyl synthase: APZ00_18095.

[Glycine cleavage system (module M00621, complete in this genome)]
(1) Glycine + Lipoylprotein <=> [Protein]-S8-aminomethyldihydrolipoyllysine + CO2 (R03425, EC 1.4.4.2). Catalysed by glycine cleavage system P protein (glycine dehydrogenase) subunit 1: APZ00_00915; glycine cleavage system P protein (glycine dehydrogenase) subunit 2: APZ00_00910.
(2) [Protein]-S8-aminomethyldihydrolipoyllysine + Tetrahydrofolate <=> Dihydrolipoylprotein + 5,10-Methylenetetrahydrofolate + Ammonia (R04125, EC 2.1.2.10). Catalysed by glycine cleavage system T protein (aminomethyltransferase): gcvT (APZ00_00930).
(3) Dihydrolipoylprotein <=> Lipoylprotein. Dihydrolipoylprotein + NAD+ <=> Lipoylprotein + NADH + H+ (R03815, EC 1.8.1.4). Catalysed by dihydrolipoyl dehydrogenase: APZ00_05520, APZ00_18075.
(4) From the substrate of step 2: Glycine + Tetrahydrofolate => Ammonia + 5,10-Methylenetetrahydrofolate. Glycine + Tetrahydrofolate + NAD+ <=> 5,10-Methylenetetrahydrofolate + Ammonia + CO2 + NADH + H+ (R01221, EC 1.4.1.27). Catalysed by glycine cleavage system P protein (glycine dehydrogenase) subunit 1: APZ00_00915; glycine cleavage system P protein (glycine dehydrogenase) subunit 2: APZ00_00910; dihydrolipoyl dehydrogenase: APZ00_05520, APZ00_18075; glycine cleavage system T protein (aminomethyltransferase): gcvT; glycine cleavage system H protein: APZ00_00925.

[Further reactions]
* 2-Oxoglutarate + Thiamin diphosphate => 3-Carboxy-1-hydroxypropyl-ThPP. 2-Oxoglutarate + Thiamin diphosphate <=> 3-Carboxy-1-hydroxypropyl-ThPP + CO2 (R00621, EC 1.2.4.2). Catalysed by 2-oxoglutarate dehydrogenase E1 component: sucA (APZ00_05500).
* 3-Carboxy-1-hydroxypropyl-ThPP + Enzyme N6-(lipoyl)lysine <=> [Dihydrolipoyllysine-residue succinyltransferase] S-succinyldihydrolipoyllysine + Thiamin diphosphate (R03316, EC 1.2.4.2). Catalysed by 2-oxoglutarate dehydrogenase E1 component: sucA.
* [Dihydrolipoyllysine-residue succinyltransferase] S-glutaryldihydrolipoyllysine => Enzyme N6-(dihydrolipoyl)lysine + Glutaryl-CoA. Glutaryl-CoA + Enzyme N6-(dihydrolipoyl)lysine <=> CoA + [Dihydrolipoyllysine-residue succinyltransferase] S-glutaryldihydrolipoyllysine (R02571, EC 2.3.1.61). Catalysed by 2-oxoglutarate dehydrogenase E2 component (dihydrolipoamide succinyltransferase): APZ00_05505.
* [Dihydrolipoyllysine-residue succinyltransferase] S-succinyldihydrolipoyllysine => Succinyl-CoA + Enzyme N6-(dihydrolipoyl)lysine. Succinyl-CoA + Enzyme N6-(dihydrolipoyl)lysine <=> CoA + [Dihydrolipoyllysine-residue succinyltransferase] S-succinyldihydrolipoyllysine (R02570, EC 2.3.1.61). Catalysed by 2-oxoglutarate dehydrogenase E2 component (dihydrolipoamide succinyltransferase): APZ00_05505.

[Modules complete in this genome]
* Glycine cleavage system (M00621)
* Pyruvate oxidation, pyruvate => acetyl-CoA (M00307)
* Lipoic acid biosynthesis, plants and bacteria, octanoyl-ACP => dihydrolipoyl-E2/H (M00881)
